Phospholipid biosynthesis in Salinicoccus halodurans H3B36

Genome GCF_001005905.1 (Bacilli); 5 of 8 orthologous groups present.

- PlsC, 1-acyl-sn-glycerol-3-phosphate acyltransferase (COG0204; EC 2.3.1.51): AAT16_RS07385 (WP_046790256.1, 191 aa)
- CdsA, CDP-diglyceride synthetase (COG0575; EC 2.7.7.41): AAT16_RS05840 (WP_046789973.1, 262 aa)
- Cls, Phosphatidylserine/phosphatidylglycerophosphate/cardiolipin synthase (COG1502; EC 2.7.8.8): AAT16_RS04340 (WP_046789699.1, 137 aa), AAT16_RS11590 (WP_046790953.1, 493 aa)
- PgsA, Phosphatidylglycerophosphate synthase (COG0558; EC 2.7.8.5): AAT16_RS05955 (WP_046789995.1, 195 aa)
- PgpB, Membrane-associated phospholipid phosphatase (COG0671; EC 3.1.3.27): AAT16_RS02030 (WP_052749803.1, 194 aa), AAT16_RS07665 (WP_046790306.1, 208 aa)
Not found in this genome: PlsB (COG2937), Psd (COG0688), PgpA (COG1267)
